One subsystem of Pcarneum (Penicillium-GEMs), a genome-scale metabolic model of Penicillium carneum: 3 reactions and 5 genes.
The model file names no subsystems; reactions are grouped by the subsystem or pathway that their identifiers have in BiGG, VMH, KEGG or MetaCyc, so a group may be only a fragment of its pathway.

1. no name MANNITOL-2-DEHYDROGENASE-NADP+-RXN
   NADP+ + D-mannitol ⇌ keto-D-fructose + H+ + NADPH  (CCO-CYTOSOL)
   Genes: PcarLCP05634S0147-1g03666 or PcarLCP05634S1621-1g12365

2. no name _3.1.3.54-RXN
   beta-D-fructose 2,6-bisphosphate + H2O → phosphate + beta-D-fructose-2-phosphate  (CCO-CYTOSOL)
   Genes: PcarLCP05634S0237-4g05018 or PcarLCP05634S2011-2g13246

3. no name MANNPGUANYLTRANGDP-RXN
   alpha-D-mannose 1-phosphate + H+ + GDP ⇌ phosphate + GDP-alpha-D-mannose  (CCO-CYTOSOL)
   Genes: PcarLCP05634S0652-2g08883

Genes: PcarLCP05634S0147-1g03666, PcarLCP05634S1621-1g12365, PcarLCP05634S0237-4g05018, PcarLCP05634S2011-2g13246, PcarLCP05634S0652-2g08883

Subsystem: Fructose and mannose metabolism